Myo-inositol degradation into D-glucuronate in Alligator mississippiensis

Class: Polyol metabolism. Proteins placed by automatic annotation (unreviewed entries).

Sub-pathway: D-glucuronate from myo-inositol
Step 1 of 1: inositol oxygenase (EC 1.13.99.1). Genes: MIOX (Y1Q_0019420, A0A151N649)
  myo-inositol + O2 = D-glucuronate + H2O + H(+) [RHEA:23696]
